L-methionine biosynthesis via de novo pathway in Sulfobacillus harzensis

Class: Amino-acid biosynthesis. Proteins placed by automatic annotation (unreviewed entries).

Sub-pathway: L-homoserine from L-aspartate
Step 1 of 3: aspartate kinase (EC 2.7.2.4). Genes: HIJ39_04800 (A0A7Y0L1P7), dapG (HIJ39_05720, A0A7Y0L4R9)
  L-aspartate + ATP = 4-phospho-L-aspartate + ADP [RHEA:23776]
Step 2 of 3: aspartate-semialdehyde dehydrogenase (EC 1.2.1.11). Genes: asd (HIJ39_05715, A0A7Y0L213)
  L-aspartate 4-semialdehyde + phosphate + NADP(+) = 4-phospho-L-aspartate + NADPH + H(+) [RHEA:24284]
Step 3 of 3: homoserine dehydrogenase (EC 1.1.1.3). Genes: HIJ39_10850 (A0A7Y0Q3C9)
  L-homoserine + NADP(+) = L-aspartate 4-semialdehyde + NADPH + H(+) [RHEA:15761]

Sub-pathway: O-acetyl-L-homoserine from L-homoserine
Step 1 of 1: homoserine O-acetyltransferase (EC 2.3.1.31). Genes: metXA (HIJ39_05400, A0A7Y0L2G4)
  L-homoserine + acetyl-CoA = O-acetyl-L-homoserine + CoA [RHEA:13701]
